# Redox homeostasis > glutathione-based redox regulation > glutathione degradation > gamma-glutamyl cyclotransferase

Organism: Triticum aestivum
Source: MapMan bin assignment (PLAZA 5.0)

Genes assigned to this bin (7):
LOC123143384 LOC123189350 TraesCS6A03G0971400 LOC123135861 LOC123131885 LOC123053442 LOC123045600

Identifier: 10.3.2.1
Parent bin: Redox homeostasis > glutathione-based redox regulation > glutathione degradation
